# GPR37
Organism: Equus caballus

Ligands in cell-cell communication lists:
PSAP: listed by ConnectomeDB2025; inferred from the human pair; PMID 23690594